L-arginine biosynthesis in Planococcus koreensis

Class: Amino-acid biosynthesis. Proteins placed by automatic annotation (unreviewed entries).

Sub-pathway: carbamoyl phosphate from bicarbonate
Step 1 of 1: carbamoyl-phosphate synthase (glutamine-hydrolyzing) (EC 6.3.5.5). Genes: carA (HNQ44_000388, A0A7W8CP99), carA (HNQ44_003372, A0A7W8FWG4)
  hydrogencarbonate + L-glutamine + 2 ATP + H2O = carbamoyl phosphate + L-glutamate + 2 ADP + phosphate + 2 H(+) [RHEA:18633]
  L-glutamine + H2O = L-glutamate + NH4(+) [RHEA:15889]
Step 1 of 1: carbamoyl-phosphate synthase (glutamine-hydrolyzing) (EC 6.3.5.5); carbamoyl-phosphate synthase (ammonia) (EC 6.3.4.16). Genes: carB (HNQ44_000387, A0A7W8CNZ7)
  hydrogencarbonate + L-glutamine + 2 ATP + H2O = carbamoyl phosphate + L-glutamate + 2 ADP + phosphate + 2 H(+) [RHEA:18633]
  hydrogencarbonate + NH4(+) + 2 ATP = carbamoyl phosphate + 2 ADP + phosphate + 2 H(+) [RHEA:18029]

Sub-pathway: L-arginine from L-ornithine and carbamoyl phosphate
Step 2 of 3: argininosuccinate synthase (EC 6.3.4.5). Genes: argG (HNQ44_003003, A0A7W8FTY5)
  L-citrulline + L-aspartate + ATP = 2-(N(omega)-L-arginino)succinate + AMP + diphosphate + H(+) [RHEA:10932]
Step 3 of 3: argininosuccinate lyase (EC 4.3.2.1). Genes: argH (HNQ44_003004, A0A7W8FTG9)
  2-(N(omega)-L-arginino)succinate = fumarate + L-arginine [RHEA:24020]

Not placed at a step:
Other members. Genes: argR (HNQ44_002318, A0A7W8CUY8)
